Organism: Brassica oleracea
Source: MapMan bin assignment (PLAZA 5.0)

Genes assigned to this bin (2):
- BolC2t10881H
- BolC9t55809H

MapMan bin: Multi-process regulation > Programmed Cell Death (PCD) system > PCD suppressor (BI-1)
Identifier: 27.2.3
Parent bin: Multi-process regulation > Programmed Cell Death (PCD) system
